NAD(+) biosynthesis in Pedobacter caeni

Class: Cofactor biosynthesis. Proteins placed by automatic annotation (unreviewed entries).

Sub-pathway: iminoaspartate from L-aspartate (oxidase route)
Step 1 of 1: L-aspartate oxidase (EC 1.4.3.16). Genes: SAMN04488522_107193 (A0A1M5MHD6)
  L-aspartate + O2 = iminosuccinate + H2O2 [RHEA:25876]

Sub-pathway: nicotinate D-ribonucleotide from nicotinate
Step 1 of 1: nicotinate phosphoribosyltransferase (EC 6.3.4.21). Genes: pncB (SAMN04488522_1011300, A0A1M4WKV6)
  5-phospho-alpha-D-ribose 1-diphosphate + nicotinate + ATP + H2O = nicotinate beta-D-ribonucleotide + ADP + phosphate + diphosphate [RHEA:36163]

Sub-pathway: quinolinate from L-kynurenine
Step 2 of 3: kynureninase (EC 3.7.1.3). Genes: kynU (SAMN04488522_1011354, A0A1M4WR75)
  L-kynurenine + H2O = anthranilate + L-alanine + H(+) [RHEA:16813]
  3-hydroxy-L-kynurenine + H2O = 3-hydroxyanthranilate + L-alanine + H(+) [RHEA:25143]

Sub-pathway: quinolinate from iminoaspartate
Step 1 of 1: quinolinate synthase (EC 2.5.1.72). Genes: nadA (SAMN04488522_107194, A0A1M5MIQ6)
  iminosuccinate + dihydroxyacetone phosphate = quinolinate + phosphate + 2 H2O + H(+) [RHEA:25888]

Sub-pathway: nicotinate D-ribonucleotide from quinolinate
Step 1 of 1: nicotinate-nucleotide diphosphorylase (carboxylating) (EC 2.4.2.19). Genes: SAMN04488522_104897 (A0A1M5I089)
  nicotinate beta-D-ribonucleotide + CO2 + diphosphate = quinolinate + 5-phospho-alpha-D-ribose 1-diphosphate + 2 H(+) [RHEA:12733]

Sub-pathway: deamido-NAD(+) from nicotinate D-ribonucleotide
Step 1 of 1: nicotinate-nucleotide adenylyltransferase (EC 2.7.7.18). Genes: nadD (SAMN04488522_10771, A0A1M5M5J3)
  nicotinate beta-D-ribonucleotide + ATP + H(+) = deamido-NAD(+) + diphosphate [RHEA:22860]

Sub-pathway: NAD(+) from deamido-NAD(+) (L-Gln route)
Step 1 of 1: NAD(+) synthase (glutamine-hydrolyzing) (EC 6.3.5.1). Genes: nadE (SAMN04488522_103314, A0A1M5DNB7)
  deamido-NAD(+) + L-glutamine + ATP + H2O = L-glutamate + AMP + diphosphate + NAD(+) + H(+) [RHEA:24384]
